DUMP biosynthesis in Balaenoptera musculus

Class: Pyrimidine metabolism. Proteins placed by automatic annotation (unreviewed entries).

Sub-pathway: dUMP from dCTP (dUTP route)
Step 2 of 2: dUTP diphosphatase (EC 3.6.1.23). Genes: LOC118881153 (A0A8B8V9Q6), LOC118886548 (A0A8B8W6N1), DUT (A0A8B8WNW8), LOC118904260 (A0A8B8YU99)
  dUTP + H2O = dUMP + diphosphate + H(+) [RHEA:10248]
